# Protein export - Streptomyces spongiicola
KEGG pathway sspo03060
Organism: Streptomyces spongiicola (Prokaryotes > Bacteria > Actinomycetota > Streptomyces)
Genes are placed on KEGG's reference pathway by orthology. The organism may not use every step.
Class: Genetic Information Processing > Folding, sorting and degradation

The protein export is the active transport of proteins from the cytoplasm to the exterior of the cell, or to the periplasmic compartment in Gram-negative bacteria. The sec dependent pathway is the general protein export system that transports newly synthesized proteins into or across the cell membrane. The translocation channel is formed from a conserved trimeric membrane protein complex, called the Sec61/SecY complex. The twin-arginine translocation (Tat) pathway is another protein transport system that transports folded proteins in bacteria, archaea, and chloroplasts. Many Tat systems comprise three functionally different membrane proteins, TatA, TatB, and TatC, but TatA and TatE seem to have overlapping functions, with TatA having by far the more important role.

Genes
* DDQ41_01075: protein translocase subunit SecF [K03074]
* secD (DDQ41_01080): protein translocase subunit SecD [K03072]
* yajC (DDQ41_01085): preprotein translocase subunit YajC [K03210]
* tatC (DDQ41_01650): twin-arginine translocase subunit TatC [K03118]
* DDQ41_01655: twin-arginine translocase TatA/TatE family subunit [K03116]
* DDQ41_02330: preprotein translocase subunit SecG [K03075]
* DDQ41_02995: signal peptidase II [K03101; EC 3.4.23.36]
* DDQ41_03330: hypothetical protein [K01551; EC 7.3.2.7, 7.3.-.-]
* DDQ41_07795: hypothetical protein [K03217]
* DDQ41_08535: preprotein translocase subunit SecA [K03070; EC 7.4.2.8]
* DDQ41_09185: protein translocase subunit SecD [K12257]
* DDQ41_13120: twin-arginine translocase TatA/TatE family subunit [K03116]
* ffs (DDQ41_14825): signal recognition particle sRNA small type [K01983]
* DDQ41_15785: membrane protein insertase YidC [K03217]
* DDQ41_18775: preprotein translocase subunit SecE [K03073]
* DDQ41_19005: preprotein translocase subunit SecY [K03076]
* DDQ41_22715: Sec-independent protein translocase TatB [K03117]
* DDQ41_23600: signal recognition particle-docking protein FtsY [K03110]
* DDQ41_23635: signal recognition particle protein [K03106; EC 3.6.5.4]
* lepB (DDQ41_23685): signal peptidase I [K03100; EC 3.4.21.89]
* lepB (DDQ41_23695): signal peptidase I [K03100; EC 3.4.21.89]
* lepB (DDQ41_23700): signal peptidase I [K03100; EC 3.4.21.89]
